Protoheme biosynthesis in Pedobacter steynii

Class: Porphyrin-containing compound metabolism. Proteins placed by automatic annotation (unreviewed entries).

Sub-pathway: protoheme from protoporphyrin-IX
Step 1 of 1: protoporphyrin ferrochelatase (EC 4.98.1.1); coproporphyrin ferrochelatase (EC 4.99.1.9). Genes: hemH (BFS30_08215, A0A1D7QEN8), hemH (SAMN05421820_105472, A0A1G9XGV3)
  heme b + 2 H(+) = protoporphyrin IX + Fe(2+) [RHEA:22584]
  Fe-coproporphyrin III + 2 H(+) = coproporphyrin III + Fe(2+) [RHEA:49572]
